Pathway: Pantothenate and CoA biosynthesis - Chondromyces crocatus
KEGG pathway ccro00770
Organism: Chondromyces crocatus (Prokaryotes > Bacteria > Myxococcota > Chondromyces)
Projected from a reference pathway through KEGG orthologs, so not all of it need apply to this organism.
Class: Metabolism > Metabolism of cofactors and vitamins

Coenzyme A biosynthesis, pantothenate => CoA (module M00120, complete in this genome)
(1) Pantothenate => D-4'-Phosphopantothenate. ATP + Pantothenate <=> ADP + D-4'-Phosphopantothenate (R03018, EC 2.7.1.33). Catalysed by type III pantothenate kinase: coaA (CMC5_068190).
(2) D-4'-Phosphopantothenate => (R)-4'-Phosphopantothenoyl-L-cysteine. CTP + D-4'-Phosphopantothenate + L-Cysteine <=> CMP + Diphosphate + (R)-4'-Phosphopantothenoyl-L-cysteine (R04231, EC 6.3.2.5). Catalysed by phosphopantothenoylcysteine decarboxylase / phosphopantothenate---cysteine ligase: CMC5_012340.
(3) (R)-4'-Phosphopantothenoyl-L-cysteine => Pantetheine 4'-phosphate. (R)-4'-Phosphopantothenoyl-L-cysteine <=> Pantetheine 4'-phosphate + CO2 (R03269, EC 4.1.1.36). Catalysed by phosphopantothenoylcysteine decarboxylase / phosphopantothenate---cysteine ligase: CMC5_012340.
(4) Pantetheine 4'-phosphate <=> Dephospho-CoA. ATP + Pantetheine 4'-phosphate <=> Diphosphate + Dephospho-CoA (R03035, EC 2.7.7.3). Catalysed by pantetheine-phosphate adenylyltransferase: coaD (CMC5_064950).
(5) Dephospho-CoA => CoA. ATP + Dephospho-CoA <=> ADP + CoA (R00130, EC 2.7.1.24). Catalysed by dephospho-CoA kinase: coaE (CMC5_049160).

Pyrimidine degradation, uracil => beta-alanine, thymine => 3-aminoisobutanoate (module M00046, complete in this genome)
(1) Uracil <=> 5,6-Dihydrouracil. 5,6-Dihydrouracil + NAD+ <=> Uracil + NADH + H+ (R00977, EC 1.3.1.1). Catalysed by dihydropyrimidine dehydrogenase (NAD+) subunit PreT: gltD (CMC5_071570); dihydropyrimidine dehydrogenase (NAD+) subunit PreA: CMC5_071560.
(2) 5,6-Dihydrouracil => 3-Ureidopropionate. 5,6-Dihydrouracil + H2O <=> 3-Ureidopropionate (R02269, EC 3.5.2.2). Catalysed by dihydropyrimidinase: hydA (CMC5_071580).
(3) 3-Ureidopropionate => beta-Alanine. 3-Ureidopropionate + H2O <=> beta-Alanine + CO2 + Ammonia (R00905, EC 3.5.1.6). Catalysed by beta-ureidopropionase: CMC5_071590.
(4) New starting compound: Thymine => (R)-5,6-Dihydrothymine. (R)-5,6-Dihydrothymine + NAD+ <=> Thymine + NADH + H+ (R11026, EC 1.3.1.1). Catalysed by dihydropyrimidine dehydrogenase (NAD+) subunit PreT: gltD; dihydropyrimidine dehydrogenase (NAD+) subunit PreA: CMC5_071560.
(5) (R)-5,6-Dihydrothymine => (R)-3-Ureidoisobutyrate. (R)-5,6-Dihydrothymine + H2O <=> (R)-3-Ureidoisobutyrate (R03055, EC 3.5.2.2). Catalysed by dihydropyrimidinase: hydA.
(6) (R)-3-Ureidoisobutyrate => (R)-3-Amino-2-methylpropanoate. (R)-3-Ureidoisobutyrate + H2O <=> (R)-3-Amino-2-methylpropanoate + CO2 + Ammonia (R04666, EC 3.5.1.6). Catalysed by beta-ureidopropionase: CMC5_071590.

Pantothenate biosynthesis, valine/L-aspartate => pantothenate (module M00119, partly present)
(1) L-Valine <=> 3-Methyl-2-oxobutanoic acid. L-Valine + 2-Oxoglutarate <=> 3-Methyl-2-oxobutanoic acid + L-Glutamate (R01214, EC 2.6.1.42). Catalysed by branched-chain amino acid aminotransferase: ilvE (CMC5_072280), ilvE (CMC5_084320).
(2) 3-Methyl-2-oxobutanoic acid => 2-Dehydropantoate. 5,10-Methylenetetrahydrofolate + 3-Methyl-2-oxobutanoic acid + H2O <=> Tetrahydrofolate + 2-Dehydropantoate (R01226, EC 2.1.2.11). Catalysed by 3-methyl-2-oxobutanoate hydroxymethyltransferase: panB (CMC5_015520).
(3) 2-Dehydropantoate <=> (R)-Pantoate. (R)-Pantoate + NADP+ <=> 2-Dehydropantoate + NADPH + H+ (R02472, EC 1.1.1.169). Catalysed by 2-dehydropantoate 2-reductase: CMC5_002640.
(4) New starting compound: L-Aspartate => beta-Alanine. Reaction R00489. No gene is listed for this step.
(5) (R)-Pantoate + beta-Alanine => Pantothenate. ATP + (R)-Pantoate + beta-Alanine <=> AMP + Diphosphate + Pantothenate (R02473, EC 6.3.2.1). Catalysed by pantoate--beta-alanine ligase: panC (CMC5_018540).

Further reactions
  3-Aminopropanal => beta-Alanine. 3-Aminopropanal + NAD+ + H2O <=> beta-Alanine + NADH + H+ (R00904, EC 1.2.1.3). Catalysed by aldehyde dehydrogenase (NAD+): aldA (CMC5_010990), aldA (CMC5_030260), aldA (CMC5_069450).
  Pantetheine 4'-phosphate <=> Dephospho-CoA. Dephospho-CoA + H2O <=> Pantetheine 4'-phosphate + AMP (R03036, EC 3.6.1.9). Catalysed by nucleoside triphosphate diphosphatase: mazG (CMC5_032080).
  CoA + Apo-[acyl-carrier protein] => Acyl-carrier protein + Adenosine 3',5'-bisphosphate. CoA + Apo-[acyl-carrier protein] <=> Adenosine 3',5'-bisphosphate + Acyl-carrier protein (R01625, EC 2.7.8.-). Catalysed by 4'-phosphopantetheinyl transferase: acpS (CMC5_018000), acpS (CMC5_023730).
  Pyruvate => (S)-2-Acetolactate. (S)-2-Acetolactate + CO2 <=> 2 Pyruvate (R00226, EC 2.2.1.6). Catalysed by acetolactate synthase I/II/III large subunit: CMC5_064420.
  Pantetheine => Pantetheine 4'-phosphate. ATP + Pantetheine <=> ADP + Pantetheine 4'-phosphate (R02971, EC 2.7.1.33). Catalysed by type III pantothenate kinase: coaA.
  N-((R)-Pantothenoyl)-L-cysteine => (R)-4'-Phosphopantothenoyl-L-cysteine. ATP + N-((R)-Pantothenoyl)-L-cysteine <=> ADP + (R)-4'-Phosphopantothenoyl-L-cysteine (R04391, EC 2.7.1.33). Catalysed by type III pantothenate kinase: coaA.

Compounds on the reference map, across all species
CoA; Pyruvate; L-Aspartate; Adenosine 3',5'-bisphosphate; L-Cysteine; beta-Alanine; Uracil; 3-Methyl-2-oxobutanoic acid; L-Valine; Acyl-carrier protein; 5,6-Dihydrouracil; (R)-Pantoate; Spermine; Pantetheine; Pantothenate; Dephospho-CoA; 2-Dehydropantoate; (R)-4-Dehydropantoate; (R)-3,3-Dimethylmalate; Pantetheine 4'-phosphate; 3-Ureidopropionate; D-4'-Phosphopantothenate; Apo-[acyl-carrier protein]; N-((R)-Pantothenoyl)-L-cysteine; (R)-2,3-Dihydroxy-3-methylbutanoate; (R)-4'-Phosphopantothenoyl-L-cysteine; 3-Aminopropanal; Pantothenol; (S)-2-Acetolactate; (R)-4-Phosphopantoate

Modules complete in this genome
  Pyrimidine degradation, uracil => beta-alanine, thymine => 3-aminoisobutanoate (M00046)
  Coenzyme A biosynthesis, pantothenate => CoA (M00120)

Related pathways
  Glycolysis / Gluconeogenesis; Pyrimidine metabolism; Alanine, aspartate and glutamate metabolism; Cysteine and methionine metabolism; Arginine and proline metabolism; beta-Alanine metabolism; Propanoate metabolism
